Pathway: Bacterial secretion system - Ligilactobacillus faecis
KEGG pathway lfd03070
Organism: Ligilactobacillus faecis (Prokaryotes > Bacteria > Bacilli > Ligilactobacillus)
Projected from a reference pathway through KEGG orthologs, so not all of it need apply to this organism.
Class: Environmental Information Processing > Membrane transport

## Genes
secE (QFX10_05665): preprotein translocase subunit SecE [K03073]
secG (QFX10_07450): preprotein translocase subunit SecG [K03075]
secY (QFX10_01855): preprotein translocase subunit SecY [K03076]
yajC (QFX10_00440): preprotein translocase subunit YajC [K03210]
QFX10_03710: YidC/Oxa1 family membrane protein insertase [K03217]
yidC (QFX10_10195): membrane protein insertase YidC [K03217]
secA (QFX10_07275): preprotein translocase subunit SecA [K03070; EC 7.4.2.8]
ftsY (QFX10_09265): signal recognition particle-docking protein FtsY [K03110]
ffh (QFX10_09255): signal recognition particle protein [K03106; EC 3.6.5.4]
